# Cellular respiration > oxidative phosphorylation > cytochrome c oxidase complex > core components > component COX5b

Organism: Brassica oleracea
Source: MapMan bin assignment (PLAZA 5.0)

Genes assigned to this bin (5):
- BolC2t09758H
- BolC5t33853H
- BolC5t33829H
- BolC1t04833H
- BolC3t17055H

Identifier: 2.4.5.1.4
Parent bin: Cellular respiration > oxidative phosphorylation > cytochrome c oxidase complex > core components
